FMN biosynthesis in Krasilnikovia cinnamomea

Class: Cofactor biosynthesis. Proteins placed by automatic annotation (unreviewed entries).

Sub-pathway: FMN from riboflavin (ATP route)
Step 1 of 1: riboflavin kinase (EC 2.7.1.26); FAD synthase (EC 2.7.7.2). Genes: EV385_1443 (A0A4Q7ZFY3)
  riboflavin + ATP = FMN + ADP + H(+) [RHEA:14357]
  FMN + ATP + H(+) = FAD + diphosphate [RHEA:17237]
